Polypeptide chain elongation in Proteus myxofaciens ATCC 19692

Class: Protein biosynthesis. Proteins placed by automatic annotation (unreviewed entries).

Other members. Genes: efp (M983_1268, A0A198G9T0)
